A KEGG organism pathway
Organism: Dendronephthya gigantea (soft corals) (Eukaryotes > Animals > other Eumetazoa > Cnidarians)
Derived from the reference map by orthology, which does not show that the pathway is active here.

[Reaction sequence 1 (genes listed for only part of it)]
1. L-Histidine => Urocanate. L-Histidine <=> Urocanate + Ammonia (R01168, EC 4.3.1.3). Catalysed by histidine ammonia-lyase: 114521749, 114521924.
2. Urocanate => 4-Imidazolone-5-propanoate. 4-Imidazolone-5-propanoate <=> Urocanate + H2O (R02914, EC 4.2.1.49). Catalysed by urocanate hydratase: 114521922.
3. 4-Imidazolone-5-propanoate => N-Formimino-L-glutamate. 4-Imidazolone-5-propanoate + H2O <=> N-Formimino-L-glutamate (R02288, EC 3.5.2.7). Catalysed by imidazolonepropionase: 114537568.
4. N-Formimino-L-glutamate => N-Formyl-L-glutamate. Reaction R02286. No gene is listed for this step.
5. N-Formyl-L-glutamate => L-Glutamate. Reaction R00525. No gene is listed for this step.
- Alternative to steps 4-5: N-Formimino-L-glutamate <=> L-Glutamate. 5-Formiminotetrahydrofolate + L-Glutamate <=> Tetrahydrofolate + N-Formimino-L-glutamate (R02287, EC 2.1.2.5). Catalysed by glutamate formiminotransferase / formiminotetrahydrofolate cyclodeaminase: 114519305.

[Further reactions]
- Imidazole-4-acetaldehyde => Imidazole-4-acetate. Imidazole-4-acetaldehyde + NAD+ + H2O <=> Imidazole-4-acetate + NADH + H+ (R04065, EC 1.2.1.3). Catalysed by aldehyde dehydrogenase (NAD+): 114521378, 114521496, 114523193, 114530915; aldehyde dehydrogenase family 9 member A1: 114518896; aldehyde dehydrogenase family 7 member A1: 114529315, 114541012.
- Carnosine => L-Histidine. Carnosine + H2O <=> beta-Alanine + L-Histidine (R01166, EC 3.4.13.18). Catalysed by cytosolic nonspecific dipeptidase: 114517120.
- L-Histidine => Histamine. L-Histidine <=> Histamine + CO2 (R01167, EC 4.1.1.22). Catalysed by histidine decarboxylase: 114526159.
- Histamine => Imidazole-4-acetaldehyde. Histamine + Oxygen + H2O <=> Imidazole-4-acetaldehyde + Ammonia + Hydrogen peroxide (R02150, EC 1.4.3.22). Catalysed by diamine oxidase: 114527068, 114527069, 114527154, 114527237.
- Histamine => N-Methylhistamine. S-Adenosyl-L-methionine + Histamine <=> S-Adenosyl-L-homocysteine + N-Methylhistamine (R02155, EC 2.1.1.8). Catalysed by histamine N-methyltransferase: 114520662, 114527607, 114528324, 114534460, 114534461, 114534462, 114534463, 114534464, 114534465, 114534467, 114534468, 114534469, 114534470, 114534471, 114534472, 114536842.
- N-Methylhistamine => Methylimidazole acetaldehyde. N-Methylhistamine + H2O + Oxygen <=> Methylimidazole acetaldehyde + Ammonia + Hydrogen peroxide (R04674, EC 1.4.3.22, 1.4.3.4). Catalysed by monoamine oxidase: 114524746, 114524747, 114524749, 114529174, 114543544; diamine oxidase: 114527068, 114527069, 114527154, 114527237.
- Carnosine => beta-Alanyl-N(pi)-methyl-L-histidine. S-Adenosyl-L-methionine + Carnosine <=> S-Adenosyl-L-homocysteine + beta-Alanyl-N(pi)-methyl-L-histidine (R02144, EC 2.1.1.22). Catalysed by carnosine N-methyltransferase: 114537936.

This pathway is Histidine metabolism - Dendronephthya gigantea (soft corals).
KEGG pathway dgt00340
Class: Metabolism > Amino acid metabolism

[Modules complete in this genome]
- Histidine degradation, histidine => N-formiminoglutamate => glutamate (M00045)
